UDP-alpha-D-glucuronate biosynthesis in Prevotella nigrescens CC14M

Class: Nucleotide-sugar biosynthesis. Proteins placed by automatic annotation (unreviewed entries).

Sub-pathway: UDP-alpha-D-glucuronate from UDP-alpha-D-glucose
Step 1 of 1: UDP-glucose 6-dehydrogenase (EC 1.1.1.22). Genes: HMPREF1173_02337 (V8CGX1)
  UDP-alpha-D-glucose + 2 NAD(+) + H2O = UDP-alpha-D-glucuronate + 2 NADH + 3 H(+) [RHEA:23596]
